L-threonine biosynthesis in Natrinema ejinorense

Class: Amino-acid biosynthesis. Proteins placed by automatic annotation (unreviewed entries).

Sub-pathway: L-threonine from L-aspartate
Step 1 of 5: aspartate kinase (EC 2.7.2.4). Genes: CP557_00100 (A0A2A5QQP8)
  L-aspartate + ATP = 4-phospho-L-aspartate + ADP [RHEA:23776]
Step 4 of 5: homoserine kinase (EC 2.7.1.39). Genes: thrB (CP557_18770, A0A2A5QZU5)
  L-homoserine + ATP = O-phospho-L-homoserine + ADP + H(+) [RHEA:13985]
Step 5 of 5: threonine synthase (EC 4.2.3.1). Genes: CP557_14505 (A0A2A5QXZ7)
  O-phospho-L-homoserine + H2O = L-threonine + phosphate [RHEA:10840]

Not placed at a step:
Other members. Genes: CP557_12450 (A0A2A5QWT0)
